EMBL GEMs Gracilibacillus boraciitolerans JCM 21714: NAD Metabolism
Organism: Gracilibacillus boraciitolerans JCM 21714
3 reactions and 2 genes.
The model file names no subsystems; reactions are grouped by the subsystem or pathway that their identifiers have in BiGG, VMH, KEGG or MetaCyc, so a group may be only a fragment of its pathway.

1. Nicotinate-mononucleotide adenylyltransferase (NADS2), EC 6.3.5.1
   ATP + Deamino-NAD+ + L-Glutamine + H2O → AMP + L-Glutamate + H+ + Nicotinamide adenine dinucleotide + Diphosphate  (cytosol)

2. Nicotinamide ribonucleotide phosphohydrolase (NMNHYD), EC 3.1.3.5
   H2O + NMN → Phosphate + N Ribosylnicotinamide C11H15N2O5  (cytosol)
   Genes: WP_084040797.1

3. Purine nucleoside phosphorylase (PNP), EC 2.4.2.1
   Phosphate + N Ribosylnicotinamide C11H15N2O5 ⇌ H+ + Nicotinamide + Alpha-D-Ribose 1-phosphate  (cytosol)
   Genes: WP_035725832.1

Genes: WP_084040797.1, WP_035725832.1